Spermidine biosynthesis in Duffyella gerundensis

Class: Amine and polyamine biosynthesis. Proteins placed by automatic annotation (unreviewed entries).

Sub-pathway: spermidine from putrescine
Step 1 of 1: spermidine synthase (EC 2.5.1.16). Genes: speE (EM595_0769, A0A0U5E7A0)
  S-adenosyl 3-(methylsulfanyl)propylamine + putrescine = S-methyl-5'-thioadenosine + spermidine + H(+) [RHEA:12721]
